A KEGG organism pathway
Organism: Opacimonas immobilis (Prokaryotes > Bacteria > other Gammaproteobacteria > Opacimonas)
Projected from a reference pathway through KEGG orthologs, so not all of it need apply to this organism.
Only part of this genome's gene assignments is listed here.

Reactions:
- Trinitrotoluene => 4-Hydroxylamino-2,6-dinitrotoluene. Trinitrotoluene + 2 NADPH + 2 H+ <=> 4-Hydroxylamino-2,6-dinitrotoluene + 2 NADP+ + H2O (R08014, EC 1.-.-.-). Catalysed by nitroreductase / dihydropteridine reductase: nfsB (ACM613_03600).
- Trinitrotoluene => 4-Hydroxylamino-2,6-dinitrotoluene. Trinitrotoluene + 2 NADH + 2 H+ <=> 4-Hydroxylamino-2,6-dinitrotoluene + 2 NAD+ + H2O (R08017, EC 1.-.-.-). Catalysed by nitroreductase / dihydropteridine reductase: nfsB.
- Trinitrotoluene => 2-Hydroxylamino-4,6-dinitrotoluene. Trinitrotoluene + 2 NADH + 2 H+ <=> 2-Hydroxylamino-4,6-dinitrotoluene + 2 NAD+ + H2O (R08042, EC 1.-.-.-). Catalysed by nitroreductase / dihydropteridine reductase: nfsB.

Name of this pathway: Nitrotoluene degradation - Opacimonas immobilis
KEGG pathway oim00633
Class: Metabolism > Xenobiotics biodegradation and metabolism
